MapMan bin: Vesicle trafficking > multi-pathway trafficking regulation > clathrin coated vesicle (CCV) machinery > TPLATE cargo co-adaptor complex > component CAP1/ECA4
Species: Manihot esculenta
Database: MapMan bin assignment (MapMan store resource 540)
Identifier: 22.5.1.7.6
Parent bin: Vesicle trafficking > multi-pathway trafficking regulation > clathrin coated vesicle (CCV) machinery > TPLATE cargo co-adaptor complex

Genes assigned to this bin (3):
- LOC110618053 (probable clathrin assembly protein At4g32285)
- LOC110630797 (putative clathrin assembly protein At2g25430)
- LOC110603552 (probable clathrin assembly protein At4g32285)
